External stimuli response > temperature > sensing and signalling > transcriptional coactivator (HEMERA)
Solanum lycopersicum, MapMan bin assignment (MapMan store resource 539)

Identifier: 26.4.1.3
Parent bin: External stimuli response > temperature > sensing and signalling

Genes assigned to this bin (1):
- LOC101055518 (Hop-interacting protein THI030)
